Oxidative phosphorylation in Salinibacterium amurskyense

Class: Energy metabolism. Proteins placed by automatic annotation (unreviewed entries).

Member: cytochrome-c oxidase (EC 7.1.1.9). Genes: CLV85_1679 (A0A2M9DA57)
  4 Fe(II)-[cytochrome c] + O2 + 8 H(+)(in) = 4 Fe(III)-[cytochrome c] + 2 H2O + 4 H(+)(out) [RHEA:11436]
